Starch metabolism in Halonatronum saccharophilum DSM 13868
Subsystem of EMBL GEMs Halonatronum saccharophilum DSM 13868, a genome-scale metabolic model of Halonatronum saccharophilum DSM 13868. It holds 3 reactions and 2 genes.
The model file names no subsystems; reactions are grouped by the subsystem or pathway that their identifiers have in BiGG, VMH, KEGG or MetaCyc, so a group may be only a fragment of its pathway.

1. Starch hydrolysis by alpha-1,4-amylase and alpha-1,6 pullulanase (AMYe)
   499 H2O + Starch n=1200 repeat units (300 repeat units amylose, 900 repeat units amylopectin, corresponds to potatoe starch) => 100 D-Glucose + 100 Maltose + 300 Maltotriose  (extracellular space)
   Genes: WP_027338605.1 and WP_027338833.1

2. Amylose hydrolysis by alpha-1,4-amylase (AMYLe)
   199 H2O + Amylose (n=300 repeat units, alpha-1,4-glc) => 100 D-Glucose + 100 Maltose  (extracellular space)
   Genes: WP_027338605.1

3. Pullulane hydrolysis by alpha-1,6 pullulanase and ? (PULLe)
   399 H2O + Pullulan (n=1200 repeat units, alpha-1,4 and alph-1,6 bounds) => 400 Maltotriose  (extracellular space)
   Genes: WP_027338833.1

Genes: WP_027338605.1, WP_027338833.1